Organism: Streptomyces qinglanensis. Proteins placed by automatic annotation (unreviewed entries).

Sub-pathway: (S)-allantoin from urate
Step 1 of 3: factor independent urate hydroxylase (EC 1.7.3.3). Genes: SAMN05421870_104210 (A0A1H9S032)
  urate + O2 + H2O = 5-hydroxyisourate + H2O2 [RHEA:21368]

Pathway: urate degradation (purine metabolism) in Streptomyces qinglanensis.
